Organism: Enterococcus asini ATCC 700915. Proteins placed by automatic annotation (unreviewed entries).

Sub-pathway: 4-methyl-5-(2-phosphoethyl)-thiazole from 5-(2-hydroxyethyl)-4-methylthiazole
Step 1 of 1: hydroxyethylthiazole kinase (EC 2.7.1.50). Genes: thiM (UAS_00016, R2Q531)
  5-(2-hydroxyethyl)-4-methylthiazole + ATP = 4-methyl-5-(2-phosphooxyethyl)-thiazole + ADP + H(+) [RHEA:24212]

Sub-pathway: thiamine phosphate from 4-amino-2-methyl-5-diphosphomethylpyrimidine and 4-methyl-5-(2-phosphoethyl)-thiazole
Step 1 of 1: thiamine phosphate synthase (EC 2.5.1.3). Genes: thiE (UAS_00017, R2Q8J6)
  2-[(2R,5Z)-2-carboxy-4-methylthiazol-5(2H)-ylidene]ethyl phosphate + 4-amino-2-methyl-5-(diphosphooxymethyl)pyrimidine + 2 H(+) = thiamine phosphate + CO2 + diphosphate [RHEA:47844]
  2-(2-carboxy-4-methylthiazol-5-yl)ethyl phosphate + 4-amino-2-methyl-5-(diphosphooxymethyl)pyrimidine + 2 H(+) = thiamine phosphate + CO2 + diphosphate [RHEA:47848]
  4-methyl-5-(2-phosphooxyethyl)-thiazole + 4-amino-2-methyl-5-(diphosphooxymethyl)pyrimidine + H(+) = thiamine phosphate + diphosphate [RHEA:22328]

Not placed at a step:
Member: tRNA uracil 4-sulfurtransferase (EC 2.8.1.4). Genes: thiI (UAS_01690, R2SD08)
  [ThiI sulfur-carrier protein]-S-sulfanyl-L-cysteine + a uridine in tRNA + 2 reduced [2Fe-2S]-[ferredoxin] + ATP + H(+) = [ThiI sulfur-carrier protein]-L-cysteine + a 4-thiouridine in tRNA + 2 oxidized [2Fe-2S]-[ferredoxin] + AMP + diphosphate [RHEA:24176]
  [ThiS sulfur-carrier protein]-C-terminal Gly-Gly-AMP + S-sulfanyl-L-cysteinyl-[cysteine desulfurase] + AH2 = [ThiS sulfur-carrier protein]-C-terminal-Gly-aminoethanethioate + L-cysteinyl-[cysteine desulfurase] + A + AMP + 2 H(+) [RHEA:43340]
Member: aminopyrimidine aminohydrolase (EC 3.5.99.2). Genes: UAS_00014 (R2S7U6)
  4-amino-5-aminomethyl-2-methylpyrimidine + H2O = 4-amino-5-hydroxymethyl-2-methylpyrimidine + NH4(+) [RHEA:31799]
  thiamine + H2O = 5-(2-hydroxyethyl)-4-methylthiazole + 4-amino-5-hydroxymethyl-2-methylpyrimidine + H(+) [RHEA:17509]

Pathway: thiamine diphosphate biosynthesis (cofactor biosynthesis) in Enterococcus asini ATCC 700915.
